Protein biosynthesis > organelle machinery > mitochondrial ribosome biogenesis
Glycine max, MapMan bin assignment (MapMan store resource 533)

Identifier: 17.6.1
Parent bin: Protein biosynthesis > organelle machinery
Child terms with annotated genes: Protein biosynthesis > organelle machinery > mitochondrial ribosome biogenesis > mitochondrial ribosome docking (6); Protein biosynthesis > organelle machinery > mitochondrial ribosome biogenesis > large ribosomal subunit proteome (101); Protein biosynthesis > organelle machinery > mitochondrial ribosome biogenesis > small ribosomal subunit proteome (74); Protein biosynthesis > organelle machinery > mitochondrial ribosome biogenesis > mitochondrial ribosome-associated proteins (4); Protein biosynthesis > organelle machinery > mitochondrial ribosome biogenesis > mitochondrial tRNA import system (2)

Protein biosynthesis > organelle machinery > mitochondrial ribosome biogenesis > mitochondrial ribosome docking (6):
glyma.06g245600, glyma.10g080600, LOC100803949, LOC100809432, LOC100809877, LOC100818667

Protein biosynthesis > organelle machinery > mitochondrial ribosome biogenesis > large ribosomal subunit proteome (101):
LOC100527387 glyma.11g211600 LOC100527168 LOC100778783 LOC100500208 LOC100795096 glyma.17g178000 LOC100799712 LOC100819312 LOC100808101 LOC102667246 LOC100793854 LOC100805298 LOC100790626 LOC100805664 LOC100817864 LOC100794355 LOC100811303 LOC112998158 LOC100791748 LOC100776061 LOC100305917 LOC100789663 LOC100778112 LOC100803292
LOC100786080 afr34323.1 LOC100782387 LOC100800404 LOC100785280 LOC100306418 glyma.18g300000 LOC100813455 LOC100796596 LOC100807270 glyma.13g155300 LOC100306695 LOC100527226 LOC100778582 LOC100801616 LOC100780480 LOC100810898 LOC102663308 LOC100499816 LOC100775333 LOC100784587 LOC100527264 LOC100806854 LOC100775496 LOC100499790
LOC100527286 LOC100779285 LOC100781947 LOC100816926 LOC100780944 LOC100819606 LOC100817304 glyma.18g116100 LOC100789294 LOC100799927 LOC100800532 glyma.07g044000 LOC100305569 LOC100526952 LOC100818301 LOC100787337 LOC100788686 LOC100792418 LOC100794289 LOC100802973 LOC100804238 LOC100809931 LOC100527495 LOC100778721 LOC100812176
LOC100813518 LOC100305861 LOC100306392 LOC100527927 glyma.u020500 LOC100784680 LOC100306274 LOC100499962 LOC100804262 LOC100814450 LOC100809322 LOC102667101 LOC100792247 LOC100778384 glyma.07g149000 LOC100782419 LOC100790957 LOC100802599 LOC100306633 LOC100811038 LOC100809143 glyma.13g274200 afr34300.1 LOC100810728 glyma.05g091900
LOC100789248

Protein biosynthesis > organelle machinery > mitochondrial ribosome biogenesis > small ribosomal subunit proteome (74):
LOC100799648, LOC100787612, LOC100499760, LOC100820548, glyma.17g124200, LOC100305504, LOC100806735, LOC100797241, LOC100812583, LOC100780900, LOC100820600, glyma.18g154300, afr34324.1, LOC100817240, LOC100804582, LOC100811097, LOC100801934, LOC100306361, LOC100793100, LOC100800084, LOC100783046, LOC100306657, LOC100306511, LOC100794499, LOC100820545,
LOC100499851, LOC100527012, LOC102669664, LOC100788973, LOC100816970, glyma.17g185500, LOC100777329, LOC100797694, LOC100782150, glyma.06g081400, LOC100815857, LOC100801933, LOC100805847, LOC100804069, LOC100801257, LOC100786442, LOC100813371, LOC100306156, LOC100527021, LOC100500532, LOC100792186, LOC100786212, LOC100788834, LOC100500188, LOC100788607,
glyma.07g002400, LOC100500533, LOC100796918, LOC100794017, LOC100808892, LOC100788481, LOC100305630, LOC100500426, LOC113001441, LOC100820559, LOC100790810, afr34304.1, afr34301.1, RSP13, LOC100793641, LOC100775975, afr34319.1, LOC100305608, afr34307.1, LOC100527812, LOC100798825, LOC100499861, LOC100305721, LOC100792566

Protein biosynthesis > organelle machinery > mitochondrial ribosome biogenesis > mitochondrial ribosome-associated proteins (4):
- LOC100782387 (pentatricopeptide repeat-containing protein PNM1, mitochondrial)
- LOC100785615 (short integuments 2, mitochondrial)
- LOC100801130 (short integuments 2, mitochondrial)
- LOC100808101 (pentatricopeptide repeat-containing protein PNM1, mitochondrial)

Protein biosynthesis > organelle machinery > mitochondrial ribosome biogenesis > mitochondrial tRNA import system (2):
LOC100775460, LOC100813121
